# Terpenoid backbone biosynthesis - Corynebacterium matruchotii
KEGG pathway cmat00900
Organism: Corynebacterium matruchotii (Prokaryotes > Bacteria > Actinomycetota > Corynebacterium)
Projected from a reference pathway through KEGG orthologs, so not all of it need apply to this organism.
Class: Metabolism > Metabolism of terpenoids and polyketides

Terpenoids, also known as isoprenoids, are a large class of natural products consisting of isoprene (C5) units. There are two biosynthetic pathways, the mevalonate pathway and the non-mevalonate pathway or the MEP/DOXP pathway, for the terpenoid building blocks: isopentenyl diphosphate (IPP) and dimethylallyl diphosphate (DMAPP). The action of prenyltransferases then generates higher-order building blocks: geranyl diphosphate (GPP), farsenyl diphosphate (FPP), and geranylgeranyl diphosphate (GGPP), which are the precursors of monoterpenoids (C10), sesquiterpenoids (C15), and diterpenoids (C20), respectively. Condensation of these building blocks gives rise to the precursors of sterols (C30) and carotenoids (C40). The MEP/DOXP pathway is absent in higher animals and fungi, but in green plants the MEP/DOXP and mevalonate pathways co-exist in separate cellular compartments. The MEP/DOXP pathway, operating in the plastids, is responsible for the formation of essential oil monoterpenes and linalyl acetate, some sesquiterpenes, diterpenes, and carotenoids and phytol. The mevalonate pathway, operating in the cytosol, gives rise to triterpenes, sterols, and most sesquiterpenes.

## C5 isoprenoid biosynthesis, non-mevalonate pathway (module M00096, complete in this genome)
1. D-Glyceraldehyde 3-phosphate + Pyruvate <=> 1-Deoxy-D-xylulose 5-phosphate. Pyruvate + D-Glyceraldehyde 3-phosphate <=> 1-Deoxy-D-xylulose 5-phosphate + CO2 (R05636, EC 2.2.1.7). Catalysed by 1-deoxy-D-xylulose-5-phosphate synthase: HBA49_01125.
2. 1-Deoxy-D-xylulose 5-phosphate => 2-C-Methyl-D-erythritol 4-phosphate. 2-C-Methyl-D-erythritol 4-phosphate + NADP+ <=> 1-Deoxy-D-xylulose 5-phosphate + NADPH + H+ (R05688, EC 1.1.1.267). Catalysed by 1-deoxy-D-xylulose-5-phosphate reductoisomerase: HBA49_01730.
3. 2-C-Methyl-D-erythritol 4-phosphate => 4-(Cytidine 5'-diphospho)-2-C-methyl-D-erythritol. 2-C-Methyl-D-erythritol 4-phosphate + CTP <=> 4-(Cytidine 5'-diphospho)-2-C-methyl-D-erythritol + Diphosphate (R05633, EC 2.7.7.60). Catalysed by 2-C-methyl-D-erythritol 4-phosphate cytidylyltransferase: HBA49_04835.
4. 4-(Cytidine 5'-diphospho)-2-C-methyl-D-erythritol => 2-Phospho-4-(cytidine 5'-diphospho)-2-C-methyl-D-erythritol. 4-(Cytidine 5'-diphospho)-2-C-methyl-D-erythritol + ATP <=> 2-Phospho-4-(cytidine 5'-diphospho)-2-C-methyl-D-erythritol + ADP (R05634, EC 2.7.1.148). Catalysed by 4-diphosphocytidyl-2-C-methyl-D-erythritol kinase: HBA49_10915.
5. 2-Phospho-4-(cytidine 5'-diphospho)-2-C-methyl-D-erythritol => 2-C-Methyl-D-erythritol 2,4-cyclodiphosphate. 2-Phospho-4-(cytidine 5'-diphospho)-2-C-methyl-D-erythritol <=> 2-C-Methyl-D-erythritol 2,4-cyclodiphosphate + CMP (R05637, EC 4.6.1.12). Catalysed by 2-C-methyl-D-erythritol 2,4-cyclodiphosphate synthase: HBA49_04830.
6. 2-C-Methyl-D-erythritol 2,4-cyclodiphosphate => 1-Hydroxy-2-methyl-2-butenyl 4-diphosphate. 2-C-Methyl-D-erythritol 2,4-cyclodiphosphate + 2 Reduced ferredoxin <=> 1-Hydroxy-2-methyl-2-butenyl 4-diphosphate + H2O + 2 Oxidized ferredoxin (R08689, EC 1.17.7.1). Catalysed by (E)-4-hydroxy-3-methylbut-2-enyl-diphosphate synthase: ispG (HBA49_01685). Alternatively: 1-Hydroxy-2-methyl-2-butenyl 4-diphosphate + H2O + Oxidized flavodoxin <=> 2-C-Methyl-D-erythritol 2,4-cyclodiphosphate + Reduced flavodoxin (R10859, EC 1.17.7.3). Catalysed by (E)-4-hydroxy-3-methylbut-2-enyl-diphosphate synthase: ispG.
7. 1-Hydroxy-2-methyl-2-butenyl 4-diphosphate => Isopentenyl diphosphate. 1-Hydroxy-2-methyl-2-butenyl 4-diphosphate + 2 Reduced ferredoxin + 2 H+ <=> Isopentenyl diphosphate + 2 Oxidized ferredoxin + H2O (R05884, EC 1.17.7.4). Catalysed by 4-hydroxy-3-methylbut-2-en-1-yl diphosphate reductase: HBA49_11240.
8. Isopentenyl diphosphate <=> Dimethylallyl diphosphate (R01123, EC 5.3.3.2). Catalysed by isopentenyl-diphosphate Delta-isomerase: idi (HBA49_03150).

## C10-C20 isoprenoid biosynthesis, bacteria (module M00364, complete in this genome)
1. Dimethylallyl diphosphate + Isopentenyl diphosphate => Geranyl diphosphate. Dimethylallyl diphosphate + Isopentenyl diphosphate <=> Diphosphate + Geranyl diphosphate (R01658, EC 2.5.1.1). Catalysed by geranylgeranyl diphosphate synthase, type I: HBA49_02420.
2. Geranyl diphosphate + Isopentenyl diphosphate => trans,trans-Farnesyl diphosphate. Geranyl diphosphate + Isopentenyl diphosphate <=> Diphosphate + trans,trans-Farnesyl diphosphate (R02003, EC 2.5.1.10). Catalysed by geranylgeranyl diphosphate synthase, type I: HBA49_02420.
3. trans,trans-Farnesyl diphosphate + Isopentenyl diphosphate => Geranylgeranyl diphosphate. trans,trans-Farnesyl diphosphate + Isopentenyl diphosphate <=> Diphosphate + Geranylgeranyl diphosphate (R02061, EC 2.5.1.29). Catalysed by geranylgeranyl diphosphate synthase, type I: HBA49_02420.

## Further reactions
  Geranyl diphosphate + Isopentenyl diphosphate => 2-cis,6-trans-Farnesyl diphosphate. Geranyl diphosphate + Isopentenyl diphosphate <=> 2-cis,6-trans-Farnesyl diphosphate + Diphosphate (R08528, EC 2.5.1.68). Catalysed by short-chain Z-isoprenyl diphosphate synthase: HBA49_11170.
  1-Hydroxy-2-methyl-2-butenyl 4-diphosphate => Dimethylallyl diphosphate. Dimethylallyl diphosphate + 2 Oxidized ferredoxin + H2O <=> 1-Hydroxy-2-methyl-2-butenyl 4-diphosphate + 2 Reduced ferredoxin + 2 H+ (R08210, EC 1.17.7.4). Catalysed by 4-hydroxy-3-methylbut-2-en-1-yl diphosphate reductase: HBA49_11240.
  trans,trans-Farnesyl diphosphate => di-trans,poly-cis-Undecaprenyl diphosphate. trans,trans-Farnesyl diphosphate + 8 Isopentenyl diphosphate <=> di-trans,poly-cis-Undecaprenyl diphosphate + 8 Diphosphate (R06447, EC 2.5.1.31). Catalysed by undecaprenyl diphosphate synthase: HBA49_02970.

## Compounds on the reference map, across all species
Pyruvate; Acetyl-CoA; D-Glyceraldehyde 3-phosphate; Isopentenyl diphosphate; Dimethylallyl diphosphate; Acetoacetyl-CoA; Geranyl diphosphate; Geranylgeranyl diphosphate; (S)-3-Hydroxy-3-methylglutaryl-CoA; (R)-Mevalonate; trans,trans-Farnesyl diphosphate; (R)-5-Phosphomevalonate; (2E,6E)-Farnesol; (R)-5-Diphosphomevalonate; all-trans-Hexaprenyl diphosphate; cis-1,4-Polyisoprene; 2-trans,6-trans-Farnesal; all-trans-Nonaprenyl diphosphate; all-trans-Octaprenyl diphosphate; all-trans-Heptaprenyl diphosphate; Protein C-terminal S-farnesyl-L-cysteine; di-trans,poly-cis-Undecaprenyl diphosphate; Protein C-terminal S-farnesyl-L-cysteine methyl ester; Phytyl diphosphate; ditrans,polycis-Polyprenyl diphosphate; Polyprenol; 2-C-Methyl-D-erythritol 4-phosphate; 4-(Cytidine 5'-diphospho)-2-C-methyl-D-erythritol; 2-Phospho-4-(cytidine 5'-diphospho)-2-C-methyl-D-erythritol; 1-Deoxy-D-xylulose 5-phosphate; 2-C-Methyl-D-erythritol 2,4-cyclodiphosphate; 1-Hydroxy-2-methyl-2-butenyl 4-diphosphate; Isoprene; 2-cis,6-trans-Farnesyl diphosphate; all-trans-Decaprenyl diphosphate; trans,octacis-Decaprenyl diphosphate; Farnesylcysteine; 2-cis,6-cis-Farnesyl diphosphate; tritrans,heptacis-Undecaprenyl diphosphate; trans,polycis-Polyprenyl diphosphate; S-Farnesyl protein; trans,trans-Farnesyl phosphate; Isopentenyl phosphate; (R)-Mevalonate 3-phosphate; (R)-Mevalonate 3,5-bisphosphate; trans-Anhydromevalonate 5-phosphate

## Modules complete in this genome
  C10-C20 isoprenoid biosynthesis, bacteria (M00364)
  C10-C20 isoprenoid biosynthesis, archaea (M00365)
  C5 isoprenoid biosynthesis, non-mevalonate pathway (M00096)

## Related pathways
  Glycolysis / Gluconeogenesis; Ubiquinone and other terpenoid-quinone biosynthesis; Cysteine and methionine metabolism; Carotenoid biosynthesis
